# Naphthalene degradation - Deinococcus irradiatisoli
KEGG pathway dez00626
Organism: Deinococcus irradiatisoli (Prokaryotes > Bacteria > Deinococcota > Deinococcus)
The steps and any description are KEGG's general ones. This genome's genes are matched to them by orthology.
Class: Metabolism > Xenobiotics biodegradation and metabolism

## Reactions
1-Hydroxymethylnaphthalene => 1-Naphthaldehyde. 1-Hydroxymethylnaphthalene + NAD+ <=> 1-Naphthaldehyde + NADH + H+ (R06917, EC 1.1.1.1). Catalysed by alcohol dehydrogenase, propanol-preferring: DKM44_01055.
(2-Naphthyl)methanol => 2-Naphthaldehyde. (2-Naphthyl)methanol + NAD+ <=> 2-Naphthaldehyde + NADH + H+ (R06927, EC 1.1.1.1). Catalysed by alcohol dehydrogenase, propanol-preferring: DKM44_01055.
